Organism: Arthrobacter terricola. Proteins placed by automatic annotation (unreviewed entries).

Sub-pathway: L-isoleucine from 2-oxobutanoate
Step 1 of 4: acetolactate synthase (EC 2.2.1.6). Genes: E1809_11750 (A0A4R5KLJ2), ilvN (E1809_11745, A0A4R5KM67)
  2 pyruvate + H(+) = (2S)-2-acetolactate + CO2 [RHEA:25249]
Step 2 of 4: ketol-acid reductoisomerase (NADP(+)) (EC 1.1.1.86); ketol-acid reductoisomerase [NAD(P)(+)] (EC 1.1.1.383). Genes: ilvC (E1809_11740, A0A4R5KJS9)
  (2R)-2,3-dihydroxy-3-methylbutanoate + NADP(+) = (2S)-2-acetolactate + NADPH + H(+) [RHEA:22068]
  (2R,3R)-2,3-dihydroxy-3-methylpentanoate + NADP(+) = (S)-2-ethyl-2-hydroxy-3-oxobutanoate + NADPH + H(+) [RHEA:13493]
Step 3 of 4: dihydroxy-acid dehydratase (EC 4.2.1.9). Genes: ilvD (E1809_11755, A0A4R5KJI4)
  (2R)-2,3-dihydroxy-3-methylbutanoate = 3-methyl-2-oxobutanoate + H2O [RHEA:24809]
  (2R,3R)-2,3-dihydroxy-3-methylpentanoate = (S)-3-methyl-2-oxopentanoate + H2O [RHEA:27694]
Step 3 of 4: dihydroxy-acid dehydratase (EC 4.2.1.9). Genes: ilvD (E1809_14450, A0A4R5KHR3)
  (2R,3R)-2,3-dihydroxy-3-methylpentanoate = (S)-3-methyl-2-oxopentanoate + H2O [RHEA:27694]
  (2R)-2,3-dihydroxy-3-methylbutanoate = 3-methyl-2-oxobutanoate + H2O [RHEA:24809]
Step 4 of 4: branched-chain-amino-acid transaminase (EC 2.6.1.42). Genes: E1809_11700 (A0A4R5KLI5)
  L-leucine + 2-oxoglutarate = 4-methyl-2-oxopentanoate + L-glutamate [RHEA:18321]
  L-valine + 2-oxoglutarate = 3-methyl-2-oxobutanoate + L-glutamate [RHEA:24813]
  L-isoleucine + 2-oxoglutarate = (S)-3-methyl-2-oxopentanoate + L-glutamate [RHEA:24801]
Step 4 of 4: branched-chain-amino-acid transaminase (EC 2.6.1.42). Genes: ilvE (E1809_14550, A0A4R5KHT1)
  L-valine + 2-oxoglutarate = 3-methyl-2-oxobutanoate + L-glutamate [RHEA:24813]
  L-isoleucine + 2-oxoglutarate = (S)-3-methyl-2-oxopentanoate + L-glutamate [RHEA:24801]
  L-leucine + 2-oxoglutarate = 4-methyl-2-oxopentanoate + L-glutamate [RHEA:18321]

Pathway: L-isoleucine biosynthesis (amino-acid biosynthesis) in Arthrobacter terricola.
